Protein lipoylation via exogenous pathway in Alkalihalophilus pseudofirmus OF4

Class: Protein modification. Proteins placed by automatic annotation (unreviewed entries).

Sub-pathway: protein N(6)-(lipoyl)lysine from lipoate
Step 1 of 2: lipoate--protein ligase (EC 6.3.1.20). Genes: BpOF4_12910 (D3FXC2)
  L-lysyl-[lipoyl-carrier protein] + (R)-lipoate + ATP = N(6)-[(R)-lipoyl]-L-lysyl-[lipoyl-carrier protein] + AMP + diphosphate + H(+) [RHEA:49288]
